Folate biosynthesis - Oceanirhabdus sp. W0125-5
KEGG pathway ocw00790
Organism: Oceanirhabdus sp. W0125-5 (Prokaryotes > Bacteria > Clostridia > Oceanirhabdus)
Projected from a reference pathway through KEGG orthologs, so not all of it need apply to this organism.
Only part of this genome's gene assignments is listed here.
Class: Metabolism > Metabolism of cofactors and vitamins

## PreQ1 biosynthesis, GTP => 7-Aminomethyl-7-deazaguanine (module M00988, partly present)
Step 1: GTP => Formamidopyrimidine nucleoside triphosphate. GTP + H2O <=> Formamidopyrimidine nucleoside triphosphate (R00428, EC 3.5.4.16). Catalysed by GTP cyclohydrolase IA: folE (OW730_06515), folE (OW730_26555).
Step 2: Formamidopyrimidine nucleoside triphosphate => 2,5-Diaminopyrimidine nucleoside triphosphate. Formamidopyrimidine nucleoside triphosphate + H2O <=> 2,5-Diaminopyrimidine nucleoside triphosphate + Formate (R05046, EC 3.5.4.16). Catalysed by GTP cyclohydrolase IA: folE.
Step 3: 2,5-Diaminopyrimidine nucleoside triphosphate <=> 2,5-Diamino-6-(5'-triphosphoryl-3',4'-trihydroxy-2'-oxopentyl)-amino-4-oxopyrimidine (R05048, EC 3.5.4.16). Catalysed by GTP cyclohydrolase IA: folE.
Step 4: 2,5-Diamino-6-(5'-triphosphoryl-3',4'-trihydroxy-2'-oxopentyl)-amino-4-oxopyrimidine => 7,8-Dihydroneopterin 3'-triphosphate. 7,8-Dihydroneopterin 3'-triphosphate + H2O <=> 2,5-Diamino-6-(5'-triphosphoryl-3',4'-trihydroxy-2'-oxopentyl)-amino-4-oxopyrimidine (R04639, EC 3.5.4.16). Catalysed by GTP cyclohydrolase IA: folE.
Step 5: 7,8-Dihydroneopterin 3'-triphosphate => 6-Carboxy-5,6,7,8-tetrahydropterin. 7,8-Dihydroneopterin 3'-triphosphate + H2O <=> 6-Carboxy-5,6,7,8-tetrahydropterin + Acetaldehyde + Triphosphate (R09959, EC 4.1.2.50). Catalysed by 6-pyruvoyltetrahydropterin/6-carboxytetrahydropterin synthase: queD (OW730_26545).
Step 6: 6-Carboxy-5,6,7,8-tetrahydropterin => 7-Carboxy-7-carbaguanine. 6-Carboxy-5,6,7,8-tetrahydropterin <=> 7-Carboxy-7-carbaguanine + Ammonia (R10002, EC 4.3.99.3). Catalysed by 7-carboxy-7-deazaguanine synthase: queE (OW730_26550).
Step 7: 7-Carboxy-7-carbaguanine => 7-Cyano-7-carbaguanine. 2 ATP + Ammonia + 7-Carboxy-7-carbaguanine <=> 2 AMP + 2 Diphosphate + 7-Cyano-7-carbaguanine (R09978, EC 6.3.4.20). Catalysed by 7-cyano-7-deazaguanine synthase: queC (OW730_26560).
Step 8: 7-Cyano-7-carbaguanine => 7-Aminomethyl-7-carbaguanine. Reaction R07605.

## Further reactions
  7,8-Dihydroneopterin => 6-(Hydroxymethyl)-7,8-dihydropterin. 7,8-Dihydroneopterin <=> Glycolaldehyde + 6-(Hydroxymethyl)-7,8-dihydropterin (R03504, EC 4.1.2.25). Catalysed by dihydroneopterin aldolase / 2-amino-4-hydroxy-6-hydroxymethyldihydropteridine diphosphokinase: folK (OW730_20220).
  6-(Hydroxymethyl)-7,8-dihydropterin => 6-Hydroxymethyl-7,8-dihydropterin diphosphate. ATP + 6-(Hydroxymethyl)-7,8-dihydropterin <=> AMP + 6-Hydroxymethyl-7,8-dihydropterin diphosphate (R03503, EC 2.7.6.3). Catalysed by dihydroneopterin aldolase / 2-amino-4-hydroxy-6-hydroxymethyldihydropteridine diphosphokinase: folK.
  6-(Hydroxymethyl)-7,8-dihydropterin => Dihydropteroate. 6-(Hydroxymethyl)-7,8-dihydropterin + 4-Aminobenzoate <=> Dihydropteroate + H2O (R03066, EC 2.5.1.15). Catalysed by dihydropteroate synthase: folP (OW730_20225).
  6-Hydroxymethyl-7,8-dihydropterin diphosphate => Dihydropteroate. 6-Hydroxymethyl-7,8-dihydropterin diphosphate + 4-Aminobenzoate <=> Diphosphate + Dihydropteroate (R03067, EC 2.5.1.15). Catalysed by dihydropteroate synthase: folP.
  Dihydropteroate => Dihydrofolate. ATP + Dihydropteroate + L-Glutamate <=> ADP + Orthophosphate + Dihydrofolate (R02237, EC 6.3.2.12, 6.3.2.17). Catalysed by dihydrofolate synthase / folylpolyglutamate synthase: OW730_11685.
  GTP => 2,5-Diamino-6-(5-phospho-D-ribosylamino)pyrimidin-4(3H)-one. GTP + 4 H2O <=> Formate + 2,5-Diamino-6-(5-phospho-D-ribosylamino)pyrimidin-4(3H)-one + 2 Orthophosphate (R00425, EC 3.5.4.25). Catalysed by 3,4-dihydroxy 2-butanone 4-phosphate synthase / GTP cyclohydrolase II: OW730_20055.
  7,8-Dihydroneopterin 3'-triphosphate => 6-Pyruvoyltetrahydropterin. 7,8-Dihydroneopterin 3'-triphosphate <=> 6-Pyruvoyltetrahydropterin + Triphosphate (R04286, EC 4.2.3.12). Catalysed by 6-pyruvoyltetrahydropterin/6-carboxytetrahydropterin synthase: queD.
  GTP => (8S)-3',8-Cyclo-7,8-dihydroguanosine 5'-triphosphate. GTP + S-Adenosyl-L-methionine + Reduced acceptor <=> (8S)-3',8-Cyclo-7,8-dihydroguanosine 5'-triphosphate + 5'-Deoxyadenosine + L-Methionine + Acceptor (R09394, EC 4.1.99.22). Catalysed by GTP 3',8-cyclase: moaA (OW730_12390).
  (8S)-3',8-Cyclo-7,8-dihydroguanosine 5'-triphosphate => Precursor Z. (8S)-3',8-Cyclo-7,8-dihydroguanosine 5'-triphosphate + H2O <=> Precursor Z + Diphosphate (R11372, EC 4.6.1.17). Catalysed by cyclic pyranopterin monophosphate synthase: moaC (OW730_12395).
  Tetrahydrofolate <=> THF-L-glutamate. ATP + Tetrahydrofolate + L-Glutamate <=> ADP + Orthophosphate + THF-L-glutamate (R00942, EC 6.3.2.17). Catalysed by dihydrofolate synthase / folylpolyglutamate synthase: OW730_11685.
  Chorismate => 4-Amino-4-deoxychorismate. Chorismate + L-Glutamine <=> 4-Amino-4-deoxychorismate + L-Glutamate (R01716, EC 2.6.1.85). Catalysed by para-aminobenzoate synthetase component I: pabB (OW730_20240).
  THF-polyglutamate <=> THF-polyglutamate. ATP + THF-polyglutamate(n) + L-Glutamate <=> ADP + Orthophosphate + THF-polyglutamate(n+1) (R04241, EC 6.3.2.17). Catalysed by dihydrofolate synthase / folylpolyglutamate synthase: OW730_11685.
